CHUK,MAP3K14,MAP3K1 Complex

Organism: Rattus norvegicus

Subunits:
Mitogen-activated protein kinase kinase kinase 1 (Map3k1, UniProt Q62925), EC 2.7.11.25. Component of a protein kinase signal transduction cascade (PubMed:11784851). Activates the ERK and JNK kinase pathways by phosphorylation of MAP2K1 and MAP2K4 (PubMed:11784851). May phosphorylate the MAPK8/JNK1 kinase (By similarity). Activates CHUK and IKBKB, the central protein kinases of the NF-kappa-B pathway (PubMed:11784851).
Mitogen-activated protein kinase kinase kinase 8 (Map3k8, UniProt Q63562), EC 2.7.11.25. Required for lipopolysaccharide (LPS)-induced, TLR4-mediated activation of the MAPK/ERK pathway in macrophages, thus being critical for production of the proinflammatory cytokine TNF-alpha (TNF) during immune responses. Involved in the regulation of T-helper cell differentiation and IFNG expression in T-cells. Involved in mediating host resistance to bacterial infection through negative regulation of type I interferon (IFN) production. In vitro, activates MAPK/ERK pathway in response to IL1 in an IRAK1-independent manner, leading to up-regulation of IL8 and CCL4. Transduces CD40 and TNFRSF1A signals that activate ERK in B-cells and macrophages, and thus may play a role in the regulation of immunoglobulin production. May also play a role in the transduction of TNF signals that activate JNK and NF-kappa-B in some cell types. In adipocytes, activates MAPK/ERK pathway in an IKBKB-dependent manner in response to IL1B and TNF, but not insulin, leading to induction of lipolysis. Plays a role in the cell cycle.
Inhibitor of nuclear factor kappa-B kinase subunit beta (Ikbkb, UniProt Q9QY78), EC 2.7.11.10. Serine kinase that plays an essential role in the NF-kappa-B signaling pathway which is activated by multiple stimuli such as inflammatory cytokines, bacterial or viral products, DNA damages or other cellular stresses. Acts as part of the canonical IKK complex in the conventional pathway of NF-kappa-B activation and phosphorylates inhibitors of NF-kappa-B on 2 critical serine residues. These modifications allow polyubiquitination of the inhibitors and subsequent degradation by the proteasome. In turn, free NF-kappa-B is translocated into the nucleus and activates the transcription of hundreds of genes involved in immune response, growth control, or protection against apoptosis. In addition to the NF-kappa-B inhibitors, phosphorylates several other components of the signaling pathway including NEMO/IKBKG, NF-kappa-B subunits RELA and NFKB1, as well as IKK-related kinases TBK1 and IKBKE. IKK-related kinase phosphorylations may prevent the overproduction of inflammatory mediators since they exert a negative regulation on canonical IKKs. Phosphorylates FOXO3, mediating the TNF-dependent inactivation of this pro-apoptotic transcription factor. Also phosphorylates other substrates including NCOA3, BCL10 and IRS1. Within the nucleus, acts as an adapter protein for NFKBIA degradation in UV-induced NF-kappa-B activation.

Regulation:
[TLR4,TRAF6,MYD88,IRAK1 Complex:lipopolysaccharide] activates (+) CHUK,MAP3K14,MAP3K1 Complex
TNF,TNFR,FADD,TRADD,RIPK1,TRAF6 Complex activates (+) CHUK,MAP3K14,MAP3K1 Complex
IL1R1,TRAF6,MYD88,P51617,IL1A Complex activates (+) CHUK,MAP3K14,MAP3K1 Complex
TAB1,MAP3K7 Complex activates (+) CHUK,MAP3K14,MAP3K1 Complex
CHUK,MAP3K14,MAP3K1 Complex activates (+) IKBKB,IKBKG,CHUK Complex